L-lysine biosynthesis via DAP pathway in Glaciimonas immobilis

Class: Amino-acid biosynthesis. Proteins placed by automatic annotation (unreviewed entries).

Sub-pathway: (S)-tetrahydrodipicolinate from L-aspartate
Step 1 of 4: aspartate kinase (EC 2.7.2.4). Genes: HNR39_000099 (A0A840RP41)
  L-aspartate + ATP = 4-phospho-L-aspartate + ADP [RHEA:23776]
Step 2 of 4: aspartate-semialdehyde dehydrogenase (EC 1.2.1.11). Genes: asd (HNR39_003766, A0A840RZ30)
  L-aspartate 4-semialdehyde + phosphate + NADP(+) = 4-phospho-L-aspartate + NADPH + H(+) [RHEA:24284]
Step 3 of 4: 4-hydroxy-tetrahydrodipicolinate synthase (EC 4.3.3.7). Genes: dapA (HNR39_003742, A0A840RZP6)
  L-aspartate 4-semialdehyde + pyruvate = (2S,4S)-4-hydroxy-2,3,4,5-tetrahydrodipicolinate + H2O + H(+) [RHEA:34171]
Step 4 of 4: 4-hydroxy-tetrahydrodipicolinate reductase (EC 1.17.1.8). Genes: dapB (HNR39_003329, A0A840RX84)
  (S)-2,3,4,5-tetrahydrodipicolinate + NAD(+) + H2O = (2S,4S)-4-hydroxy-2,3,4,5-tetrahydrodipicolinate + NADH + H(+) [RHEA:35323]
  (S)-2,3,4,5-tetrahydrodipicolinate + NADP(+) + H2O = (2S,4S)-4-hydroxy-2,3,4,5-tetrahydrodipicolinate + NADPH + H(+) [RHEA:35331]

Sub-pathway: LL-2,6-diaminopimelate from (S)-tetrahydrodipicolinate (succinylase route)
Step 1 of 3: 2,3,4,5-tetrahydropyridine-2,6-dicarboxylate N-succinyltransferase (EC 2.3.1.117). Genes: dapD (HNR39_000367, A0A840RK28)
  (S)-2,3,4,5-tetrahydrodipicolinate + succinyl-CoA + H2O = (S)-2-succinylamino-6-oxoheptanedioate + CoA [RHEA:17325]
Step 3 of 3: succinyl-diaminopimelate desuccinylase (EC 3.5.1.18). Genes: dapE (HNR39_000364, A0A840RP96)
  N-succinyl-(2S,6S)-2,6-diaminopimelate + H2O = (2S,6S)-2,6-diaminopimelate + succinate [RHEA:22608]

Sub-pathway: DL-2,6-diaminopimelate from LL-2,6-diaminopimelate
Step 1 of 1: diaminopimelate epimerase (EC 5.1.1.7). Genes: dapF (HNR39_004547, A0A840RVL0), dapF (HNR39_004254, A0A840S194)
  (2S,6S)-2,6-diaminopimelate = meso-2,6-diaminopimelate [RHEA:15393]

Sub-pathway: L-lysine from DL-2,6-diaminopimelate
Step 1 of 1: diaminopimelate decarboxylase (EC 4.1.1.20). Genes: lysA (HNR39_003478, A0A840RUW3)
  meso-2,6-diaminopimelate + H(+) = L-lysine + CO2 [RHEA:15101]
